Organism: Vibrio fortis. Proteins placed by automatic annotation (unreviewed entries).

Sub-pathway: pyridoxal 5'-phosphate from pyridoxine 5'-phosphate
Step 1 of 1: pyridoxal 5'-phosphate synthase (EC 1.4.3.5). Genes: pdxH (VFDL14_11280, A0A066UQM6)
  pyridoxine 5'-phosphate + O2 = pyridoxal 5'-phosphate + H2O2 [RHEA:15149]
  pyridoxamine 5'-phosphate + O2 + H2O = pyridoxal 5'-phosphate + H2O2 + NH4(+) [RHEA:15817]

Pathway: pyridoxal 5'-phosphate salvage (cofactor metabolism) in Vibrio fortis.
